Nucleotide excision repair - Telluria mixta
KEGG pathway tmj03420
Organism: Telluria mixta (Prokaryotes > Bacteria > Betaproteobacteria > Telluria)
Genes are placed on KEGG's reference pathway by orthology. The organism may not use every step.
Class: Genetic Information Processing > Replication and repair

Nucleotide excision repair (NER) is a mechanism to recognize and repair bulky DNA damage caused by compounds, environmental carcinogens, and exposure to UV-light. In humans hereditary defects in the NER pathway are linked to at least three diseases: xeroderma pigmentosum (XP), Cockayne syndrome (CS), and trichothiodystrophy (TTD). The repair of damaged DNA involves at least 30 polypeptides within two different sub-pathways of NER known as transcription-coupled repair (TCR-NER) and global genome repair (GGR-NER). TCR refers to the expedited repair of lesions located in the actively transcribed strand of genes by RNA polymerase II (RNAP II). In GGR-NER the first step of damage recognition involves XPC-hHR23B complex together with XPE complex (in prokaryotes, uvrAB complex). The following steps of GGR-NER and TCR-NER are similar.

Genes:
mfd (P0M04_27810): transcription-repair coupling factor [K03723; EC 5.6.2.4]
uvrA (P0M04_10160): excinuclease ABC subunit UvrA [K03701]
P0M04_16520: excinuclease ABC subunit UvrA [K03701]
uvrB (P0M04_17630): excinuclease ABC subunit UvrB [K03702]
P0M04_04185: UvrD-helicase domain-containing protein [K03657; EC 5.6.2.4]
P0M04_20720: ATP-dependent helicase [K03657; EC 5.6.2.4]
polA (P0M04_04165): DNA polymerase I [K02335; EC 2.7.7.7]
ligA (P0M04_21655): NAD-dependent DNA ligase LigA [K01972; EC 6.5.1.2]
P0M04_30970: ATP-dependent DNA helicase [K10844; EC 5.6.2.3]
